# Lipid metabolism > lipid degradation > phospholipase activities > phospholipase A2 activities

Organism: Brassica napus
Source: MapMan bin assignment (PLAZA 5.0)

Lipid metabolism > lipid degradation > phospholipase activities > phospholipase A2 activities > phospholipase A2 (sPLA2) (9):
A01p08570 A05p18240 A07p01040 A08p19650 C01p10010 C03p89270 C06p14970 C07p02200 C09p14820

Lipid metabolism > lipid degradation > phospholipase activities > phospholipase A2 activities > phospholipase A2 (pPLA2-I) (2):
A09p16630 C09p20200

Lipid metabolism > lipid degradation > phospholipase activities > phospholipase A2 activities > phospholipase A2 (pPLA2-II) (10):
- C01p02050
- A03p64800
- A03p27330
- A01p01900
- C07p62150
- C03p32860
- A03p64790
- C07p62160
- A01p01890
- C01p02060

Lipid metabolism > lipid degradation > phospholipase activities > phospholipase A2 activities > phospholipase A2 (pPLA2-III) (14):
A01p08360, A03p21970, A04p00210, A05p07140, A07p22380, A09p47940, A09p55000, C01p09400, C03p26060, C04p08530, C04p30010, C06p22460, C08p30180, C08p37910

Identifier: 5.7.2.2
Parent bin: Lipid metabolism > lipid degradation > phospholipase activities
Child terms with annotated genes: Lipid metabolism > lipid degradation > phospholipase activities > phospholipase A2 activities > phospholipase A2 (sPLA2) (9); Lipid metabolism > lipid degradation > phospholipase activities > phospholipase A2 activities > phospholipase A2 (pPLA2-I) (2); Lipid metabolism > lipid degradation > phospholipase activities > phospholipase A2 activities > phospholipase A2 (pPLA2-II) (10); Lipid metabolism > lipid degradation > phospholipase activities > phospholipase A2 activities > phospholipase A2 (pPLA2-III) (14)
